Organism: Digitaria exilis
Source: MapMan bin assignment (PLAZA 5.0)

Genes assigned to this bin (2):
- Dexi8B01G0005030
- Dexi8A01G0005870

MapMan bin: DNA damage response > DNA damage sensing and signalling > DNA damage checkpoint activation > checkpoint activation factor (MEI1)
Identifier: 14.1.3.4
Parent bin: DNA damage response > DNA damage sensing and signalling > DNA damage checkpoint activation
